PlantSEED subsystem: Photorespiration (oxidative C2 cycle)

Organism: Solanum tuberosum. PlantSEED functional roles with their genes and reactions; genes were assigned by protein similarity to curated Arabidopsis enzymes.

Ribulose bisphosphate carboxylase large chain (EC 4.1.1.39)
  genes: PGSC0003DMP400055787
  O2 + D-Ribulose 1,5-bisphosphate => 2 H+ + 3-Phosphoglycerate + 2-Phosphoglycolate
  H2O + CO2 + D-Ribulose 1,5-bisphosphate <=> 2 H+ + 2 3-Phosphoglycerate
Ribulose bisphosphate carboxylase small chain (EC 4.1.1.39)
  genes: PGSC0003DMP400007324, PGSC0003DMP400022435, PGSC0003DMP400041818, PGSC0003DMP400045851, PGSC0003DMP400034002
  O2 + D-Ribulose 1,5-bisphosphate => 2 H+ + 3-Phosphoglycerate + 2-Phosphoglycolate
  H2O + CO2 + D-Ribulose 1,5-bisphosphate <=> 2 H+ + 2 3-Phosphoglycerate
D-glycerate 3-kinase (EC 2.7.1.31), plant type
  genes: PGSC0003DMP400004564
  ATP + Glycerate <=> ADP + H+ + 3-Phosphoglycerate
Glutamate-glyoxylate aminotransferase (EC 2.6.1.4)
  genes: PGSC0003DMP400032448
  2-Oxoglutarate + Glycine <=> L-Glutamate + Glyoxalate
L-alanine:glyoxylate aminotransferase (EC 2.6.1.44)
  genes: PGSC0003DMP400032448, PGSC0003DMP400021041, PGSC0003DMP400022668, PGSC0003DMP400008235
  2-Oxoglutarate + Glycine <=> L-Glutamate + Glyoxalate
  L-Alanine + Glyoxalate <=> Pyruvate + Glycine
Glycolate oxidase (EC 1.1.3.15)
  genes: PGSC0003DMP400039724, PGSC0003DMP400039723, PGSC0003DMP400039691, PGSC0003DMP400039716, PGSC0003DMP400036811, PGSC0003DMP400048099
  O2 + Glycolate => H2O2 + Glyoxalate
Serine--glyoxylate aminotransferase (EC 2.6.1.45)
  genes: PGSC0003DMP400008235
  Glyoxalate + L-Serine <=> Glycine + Hydroxypyruvate
NADH-dependent hydroxypyruvate reductase (EC 1.1.1.29)
  genes: PGSC0003DMP400010972
  NAD + Glycerate <=> NADH + H+ + Hydroxypyruvate
5,10-methenyltetrahydrofolate to 5-formyltetrahydrofolate hydrolase
  genes: PGSC0003DMP400053311, PGSC0003DMP400011345, PGSC0003DMP400041180, PGSC0003DMP400008249, PGSC0003DMP400027608, PGSC0003DMP400051181, PGSC0003DMP400003925
  H2O + 5-10-Methenyltetrahydrofolate <=> H+ + 5-Formyltetrahydrofolate
Phosphoglycolate phosphatase (EC 3.1.3.18)
  genes: PGSC0003DMP400034302, PGSC0003DMP400028271
  H2O + 2-Phosphoglycolate => Phosphate + Glycolate
Serine hydroxymethyltransferase (EC 2.1.2.1)
  genes: PGSC0003DMP400053311, PGSC0003DMP400011345, PGSC0003DMP400041180, PGSC0003DMP400008249, PGSC0003DMP400027608, PGSC0003DMP400051181, PGSC0003DMP400003925
  H2O + Glycine + 5-10-Methylenetetrahydrofolate <=> L-Serine + Tetrahydrofolate
Aminomethyltransferase (glycine cleavage system T protein) (EC 2.1.2.10)
  genes: PGSC0003DMP400028766
  NAD + Glycine + Tetrahydrofolate <=> NADH + CO2 + NH3 + 5-10-Methylenetetrahydrofolate
Dihydrolipoamide dehydrogenase of glycine cleavage system, L protein (EC 1.8.1.4)
  genes: PGSC0003DMP400047193, PGSC0003DMP400008155
  NAD + Glycine + Tetrahydrofolate <=> NADH + CO2 + NH3 + 5-10-Methylenetetrahydrofolate
Glycine cleavage system H protein
  genes: PGSC0003DMP400003772, PGSC0003DMP400035654, PGSC0003DMP400018422
  NAD + Glycine + Tetrahydrofolate <=> NADH + CO2 + NH3 + 5-10-Methylenetetrahydrofolate
Glycine dehydrogenase [decarboxylating] (glycine cleavage system P protein) (EC 1.4.4.2)
  genes: PGSC0003DMP400052154
  NAD + Glycine + Tetrahydrofolate <=> NADH + CO2 + NH3 + 5-10-Methylenetetrahydrofolate

Class: Central Carbon

MetaCyc pathways covered: photorespiration